One subsystem of Lactobacillus nantensis DSM 16982 (Tjmoutinho/Lactobacillus), a genome-scale metabolic model of Companilactobacillus nantensis: 3 reactions and 1 gene.
The model file names no subsystems; reactions are grouped by the subsystem or pathway that their identifiers have in BiGG, VMH, KEGG or MetaCyc, so a group may be only a fragment of its pathway.

1. (S)-Tetrahydrocolumbamine:oxigen oxidoreductase, EC 1.3.3.8
   2 O2 + H+ + Isocorypalmine ⇌ 2 H2O2 + Columbamine  (cytosol)
   Genes: 1423774_._3_._peg_._1618

2. tetrahydropalmatine:oxygen oxidoreductase, EC 1.3.3.8
   2 O2 + H+ + Tetrahydropalmatine ⇌ 2 H2O2 + Palmatine  (cytosol)
   Genes: 1423774_._3_._peg_._1618

3. (S)-Tetrahydroberberine:oxigen oxidoreductase, EC 1.3.3.8
   2 O2 + H+ + (S)-Canadine ⇌ 2 H2O2 + Berberine  (cytosol)
   Genes: 1423774_._3_._peg_._1618

Subsystem: Isoquinoline alkaloid biosynthesis